# Butanoate metabolism - Malaciobacter canalis
KEGG pathway acaa00650
Organism: Malaciobacter canalis (Prokaryotes > Bacteria > Campylobacterota > Malaciobacter)
Projected from a reference pathway through KEGG orthologs, so not all of it need apply to this organism.
Class: Metabolism > Carbohydrate metabolism

Reactions
Succinate semialdehyde => Succinate. Succinate semialdehyde + NAD+ + H2O <=> Succinate + NADH + H+ (R00713, EC 1.2.1.16). Catalysed by succinate-semialdehyde dehydrogenase / glutarate-semialdehyde dehydrogenase: gabD (ACAN_1694).
Succinate semialdehyde => Succinate. Succinate semialdehyde + NADP+ + H2O <=> Succinate + NADPH + H+ (R00714, EC 1.2.1.16, 1.2.1.79). Catalysed by succinate-semialdehyde dehydrogenase / glutarate-semialdehyde dehydrogenase: gabD.
Succinate <=> Fumarate. Quinone + Succinate <=> Hydroquinone + Fumarate (R02164, EC 1.3.5.1). Catalysed by succinate dehydrogenase flavoprotein subunit: frdA1 (ACAN_2386), frdA2 (ACAN_2577); succinate dehydrogenase iron-sulfur subunit: frdB2 (ACAN_2576), frdB1 (ACAN_2387); succinate dehydrogenase subunit C: frdC2 (ACAN_2578), frdC1 (ACAN_2385).
Pyruvate => (S)-2-Acetolactate. (S)-2-Acetolactate + CO2 <=> 2 Pyruvate (R00226, EC 2.2.1.6). Catalysed by acetolactate synthase I/II/III large subunit: ilvI (ACAN_1481), als (ACAN_2395); acetolactate synthase I/III small subunit: ilvH (ACAN_1480).
Pyruvate => Acetyl-CoA. 2 Reduced ferredoxin + Acetyl-CoA + CO2 + 2 H+ <=> 2 Oxidized ferredoxin + Pyruvate + CoA (R01196, EC 1.2.7.1, 1.2.7.11). Catalysed by 2-oxoglutarate/2-oxoacid ferredoxin oxidoreductase subunit alpha: oorA (ACAN_1841); 2-oxoglutarate/2-oxoacid ferredoxin oxidoreductase subunit beta: oorB (ACAN_1842); pyruvate-ferredoxin/flavodoxin oxidoreductase: por (ACAN_0229).
(R)-3-Hydroxybutanoyl-CoA <=> Crotonoyl-CoA. (R)-3-Hydroxybutanoyl-CoA <=> Crotonoyl-CoA + H2O (R03027, EC 4.2.1.55). Catalysed by 3-hydroxybutyryl-CoA dehydratase: ACAN_0879.
Glutaconyl-1-CoA => Crotonoyl-CoA. Glutaconyl-1-CoA <=> Crotonoyl-CoA + CO2 (R03028, EC 1.3.8.6, 7.2.4.5). Catalysed by carboxybiotin decarboxylase: oadB (ACAN_1416).
